Glycerophospholipid metabolism in Ogataea polymorpha (part 1 of 5)
Subsystem of GAPFILLING (hanpo-GEM), a genome-scale metabolic model of Ogataea polymorpha. It holds 557 reactions and 34 genes.

1. choline kinase (r_0273), EC 2.7.1.32
   ATP + choline -> ADP + choline phosphate + H+  (cytoplasm)
   Genes: Hanpo2_16205
   Note: Included by getModelFromHomology

2. choline phosphate cytididyltransferase (r_0274), EC 2.7.7.15
   choline phosphate + CTP + H+ -> CDP-choline + diphosphate  (cytoplasm)
   Genes: Hanpo2_76390
   Note: Included by getModelFromHomology

3. ethanolamine kinase (r_0368), EC 2.7.1.32, 2.7.1.82
   ATP + ethanolamine -> ADP + H+ + O-phosphoethanolamine  (cytoplasm)
   Genes: Hanpo2_16205
   Note: Included by getModelFromHomology

4. phosphoethanolamine cytidyltransferase (r_0885), EC 2.7.7.14
   CTP + H+ + O-phosphoethanolamine -> CDP-ethanolamine + diphosphate  (cytoplasm)
   Genes: Hanpo2_16355
   Note: Included by getModelFromHomology

5. glycerol-3-phosphate dehydrogenase (NAD) (r_0491), EC 1.1.1.8
   dihydroxyacetone phosphate + H+ + NADH -> glycerol 3-phosphate + NAD  (cytoplasm)
   Genes: Hanpo2_16566
   Note: Included by getModelFromHomology

6. glycerol-3-phosphate acyltransferase (16:0), ER membrane (r_2308), EC 2.3.1.15, 2.3.1.42
   palmitoyl-CoA + glycerol 3-phosphate -> CoA + 1-acyl-sn-glycerol 3-phosphate (16:0)  (endoplasmic reticulum membrane)
   Genes: Hanpo2_15991 or Hanpo2_16530
   Note: Included by getModelFromHomology

7. 1-acyl-sn-glycerol-3-phosphate acyltransferase (1-16:0, 2-16:1), ER membrane (r_2332), EC 2.3.1.23, 2.3.1.51
   palmitoleoyl-CoA(4-) + 1-acyl-sn-glycerol 3-phosphate (16:0) -> CoA + phosphatidate (1-16:0, 2-16:1)  (endoplasmic reticulum membrane)
   Genes: Hanpo2_16181
   Note: Included by getModelFromHomology

8. PA phosphatase (1-16:0, 2-16:1), ER membrane (r_2344), EC 3.1.3.4
   H2O + phosphatidate (1-16:0, 2-16:1) -> phosphate + diglyceride (1-16:0, 2-16:1)  (endoplasmic reticulum membrane)
   Genes: Hanpo2_90368
   Note: Included by getModelFromHomology

9. DAG kinase (1-16:0, 2-16:1), ER membrane (r_2512), EC 2.7.1.174
   diglyceride (1-16:0, 2-16:1) + CTP -> H+ + phosphatidate (1-16:0, 2-16:1) + CDP  (endoplasmic reticulum membrane)
   Genes: Hanpo2_46610
   Note: Included by getModelFromHomology

10. CDP-diacylglycerol synthase (1-16:0, 2-16:1), ER membrane (r_2432), EC 2.7.7.41
   H+ + phosphatidate (1-16:0, 2-16:1) + CTP <-> diphosphate + CDP-diacylglycerol (1-16:0, 2-16:1)  (endoplasmic reticulum membrane)
   Genes: Hanpo2_80848
   Note: Included by getModelFromHomology

11. PS synthase (1-16:0, 2-16:1), ER membrane (r_2446), EC 2.7.8.8
   CDP-diacylglycerol (1-16:0, 2-16:1) + L-serine -> H+ + CMP + phosphatidyl-L-serine (1-16:0, 2-16:1)  (endoplasmic reticulum membrane)
   Genes: Hanpo2_45710
   Note: Included by getModelFromHomology

12. PI synthase (1-16:0, 2-16:1), ER membrane (r_2454), EC 2.7.8.11
   CDP-diacylglycerol (1-16:0, 2-16:1) + myo-inositol -> H+ + CMP + 1-phosphatidyl-1D-myo-inositol (1-16:0, 2-16:1)  (endoplasmic reticulum membrane)
   Genes: Hanpo2_80878
   Note: Included by getModelFromHomology

13. ethanolaminephosphotransferase (1-16:0, 2-16:1), ER membrane (r_2520), EC 2.7.8.1, 2.7.8.2
   diglyceride (1-16:0, 2-16:1) + CDP-ethanolamine -> H+ + CMP + phosphatidylethanolamine (1-16:0, 2-16:1)  (endoplasmic reticulum membrane)
   Genes: Hanpo2_15199
   Note: Included by getModelFromHomology

14. PE methyltransferase (1-16:0, 2-16:1), ER membrane (r_2488), EC 2.1.1.17, 2.1.1.71
   phosphatidylethanolamine (1-16:0, 2-16:1) + S-adenosyl-L-methionine -> H+ + S-adenosyl-L-homocysteine + phosphatidyl-N-methylethanolamine (1-16:0, 2-16:1)  (endoplasmic reticulum membrane)
   Genes: Hanpo2_78289
   Note: Included by getModelFromHomology

15. phosphatidyl-N-methylethanolamine methyltransferase (1-16:0, 2-16:1), ER membrane (r_2496), EC 2.1.1.17, 2.1.1.71
   S-adenosyl-L-methionine + phosphatidyl-N-methylethanolamine (1-16:0, 2-16:1) -> H+ + S-adenosyl-L-homocysteine + phosphatidyl-N,N-dimethylethanolamine (1-16:0, 2-16:1)  (endoplasmic reticulum membrane)
   Genes: Hanpo2_78289
   Note: Included by getModelFromHomology

16. phosphatidyl-N,N-dimethylethanolamine methyltransferase (1-16:0, 2-16:1), ER membrane (r_2504), EC 2.1.1.17, 2.1.1.71
   S-adenosyl-L-methionine + phosphatidyl-N,N-dimethylethanolamine (1-16:0, 2-16:1) -> H+ + S-adenosyl-L-homocysteine + phosphatidylcholine (1-16:0, 2-16:1)  (endoplasmic reticulum membrane)
   Genes: Hanpo2_78289
   Note: Included by getModelFromHomology

17. PC phospholipase B (1-16:0, 2-16:1), ER membrane (r_3022), EC 3.1.1.5
   H2O + phosphatidylcholine (1-16:0, 2-16:1) -> H+ + palmitoleate + 1-acylglycerophosphocholine (16:0)  (endoplasmic reticulum membrane)
   Genes: Hanpo2_102080
   Note: Included by getModelFromHomology

18. LPC phospholipase B (16:0), ER membrane (r_3030), EC 3.1.1.5
   H2O + 1-acylglycerophosphocholine (16:0) -> H+ + palmitate + sn-glycero-3-phosphocholine  (endoplasmic reticulum membrane)
   Genes: Hanpo2_102080
   Note: Included by getModelFromHomology

19. cholinephosphotransferase (1-16:0, 2-16:1), ER membrane (r_2528), EC 2.7.8.1, 2.7.8.2
   diglyceride (1-16:0, 2-16:1) + CDP-choline -> H+ + CMP + phosphatidylcholine (1-16:0, 2-16:1)  (endoplasmic reticulum membrane)
   Genes: Hanpo2_15199 or Hanpo2_15199
   Note: Included by getModelFromHomology

20. 1-acyl-sn-glycerol-3-phosphate acyltransferase (1-16:0, 2-18:1), ER membrane (r_2333), EC 2.3.1.23, 2.3.1.51
   oleoyl-CoA + 1-acyl-sn-glycerol 3-phosphate (16:0) -> CoA + phosphatidate (1-16:0, 2-18:1)  (endoplasmic reticulum membrane)
   Genes: Hanpo2_15775 or Hanpo2_16181
   Note: Included by getModelFromHomology

21. PA phosphatase (1-16:0, 2-18:1), ER membrane (r_2345), EC 3.1.3.4
   H2O + phosphatidate (1-16:0, 2-18:1) -> phosphate + diglyceride (1-16:0, 2-18:1)  (endoplasmic reticulum membrane)
   Genes: Hanpo2_90368
   Note: Included by getModelFromHomology

22. DAG kinase (1-16:0, 2-18:1), ER membrane (r_2516), EC 2.7.1.174
   diglyceride (1-16:0, 2-18:1) + CTP -> H+ + phosphatidate (1-16:0, 2-18:1) + CDP  (endoplasmic reticulum membrane)
   Genes: Hanpo2_46610
   Note: Included by getModelFromHomology

23. CDP-diacylglycerol synthase (1-16:0, 2-18:1), ER membrane (r_2436), EC 2.7.7.41
   H+ + phosphatidate (1-16:0, 2-18:1) + CTP <-> diphosphate + CDP-diacylglycerol (1-16:0, 2-18:1)  (endoplasmic reticulum membrane)
   Genes: Hanpo2_80848
   Note: Included by getModelFromHomology

24. PS synthase (1-16:0, 2-18:1), ER membrane (r_2450), EC 2.7.8.8
   CDP-diacylglycerol (1-16:0, 2-18:1) + L-serine -> H+ + CMP + phosphatidyl-L-serine (1-16:0, 2-18:1)  (endoplasmic reticulum membrane)
   Genes: Hanpo2_45710
   Note: Included by getModelFromHomology

25. PI synthase (1-16:0, 2-18:1), ER membrane (r_2458), EC 2.7.8.11
   CDP-diacylglycerol (1-16:0, 2-18:1) + myo-inositol -> H+ + CMP + 1-phosphatidyl-1D-myo-inositol (1-16:0, 2-18:1)  (endoplasmic reticulum membrane)
   Genes: Hanpo2_80878
   Note: Included by getModelFromHomology

26. ethanolaminephosphotransferase (1-16:0, 2-18:1), ER membrane (r_2524), EC 2.7.8.1, 2.7.8.2
   diglyceride (1-16:0, 2-18:1) + CDP-ethanolamine -> H+ + CMP + phosphatidylethanolamine (1-16:0, 2-18:1)  (endoplasmic reticulum membrane)
   Genes: Hanpo2_15199
   Note: Included by getModelFromHomology

27. PE methyltransferase (1-16:0, 2-18:1), ER membrane (r_2492), EC 2.1.1.17, 2.1.1.71
   S-adenosyl-L-methionine + phosphatidylethanolamine (1-16:0, 2-18:1) -> H+ + S-adenosyl-L-homocysteine + phosphatidyl-N-methylethanolamine (1-16:0, 2-18:1)  (endoplasmic reticulum membrane)
   Genes: Hanpo2_78289
   Note: Included by getModelFromHomology

28. phosphatidyl-N-methylethanolamine methyltransferase (1-16:0, 2-18:1), ER membrane (r_2500), EC 2.1.1.17, 2.1.1.71
   S-adenosyl-L-methionine + phosphatidyl-N-methylethanolamine (1-16:0, 2-18:1) -> H+ + S-adenosyl-L-homocysteine + phosphatidyl-N,N-dimethylethanolamine (1-16:0, 2-18:1)  (endoplasmic reticulum membrane)
   Genes: Hanpo2_78289
   Note: Included by getModelFromHomology

29. phosphatidyl-N,N-dimethylethanolamine methyltransferase (1-16:0, 2-18:1), ER membrane (r_2508), EC 2.1.1.17, 2.1.1.71
   S-adenosyl-L-methionine + phosphatidyl-N,N-dimethylethanolamine (1-16:0, 2-18:1) -> H+ + S-adenosyl-L-homocysteine + phosphatidylcholine (1-16:0, 2-18:1)  (endoplasmic reticulum membrane)
   Genes: Hanpo2_78289
   Note: Included by getModelFromHomology

30. PC phospholipase B (1-16:0, 2-18:1), ER membrane (r_3026), EC 3.1.1.5
   H2O + phosphatidylcholine (1-16:0, 2-18:1) -> H+ + oleate + 1-acylglycerophosphocholine (16:0)  (endoplasmic reticulum membrane)
   Genes: Hanpo2_102080
   Note: Included by getModelFromHomology

31. cholinephosphotransferase (1-16:0, 2-18:1), ER membrane (r_2532), EC 2.7.8.1, 2.7.8.2
   diglyceride (1-16:0, 2-18:1) + CDP-choline -> H+ + CMP + phosphatidylcholine (1-16:0, 2-18:1)  (endoplasmic reticulum membrane)
   Genes: Hanpo2_15199 or Hanpo2_15199
   Note: Included by getModelFromHomology

32. glycerol-3-phosphate acyltransferase (16:1), ER membrane (r_2309), EC 2.3.1.15, 2.3.1.42
   palmitoleoyl-CoA(4-) + glycerol 3-phosphate -> CoA + 1-acyl-sn-glycerol 3-phosphate (16:1)  (endoplasmic reticulum membrane)
   Genes: Hanpo2_15991 or Hanpo2_16530
   Note: Included by getModelFromHomology

33. 1-acyl-sn-glycerol-3-phosphate acyltransferase (1-16:1, 2-16:1), ER membrane (r_2334), EC 2.3.1.23, 2.3.1.51
   palmitoleoyl-CoA(4-) + 1-acyl-sn-glycerol 3-phosphate (16:1) -> CoA + phosphatidate (1-16:1, 2-16:1)  (endoplasmic reticulum membrane)
   Genes: Hanpo2_16181
   Note: Included by getModelFromHomology

34. PA phosphatase (1-16:1, 2-16:1), ER membrane (r_2346), EC 3.1.3.4
   H2O + phosphatidate (1-16:1, 2-16:1) -> phosphate + diglyceride (1-16:1, 2-16:1)  (endoplasmic reticulum membrane)
   Genes: Hanpo2_90368
   Note: Included by getModelFromHomology

35. DAG kinase (1-16:1, 2-16:1), ER membrane (r_2513), EC 2.7.1.174
   diglyceride (1-16:1, 2-16:1) + CTP -> H+ + phosphatidate (1-16:1, 2-16:1) + CDP  (endoplasmic reticulum membrane)
   Genes: Hanpo2_46610
   Note: Included by getModelFromHomology

36. CDP-diacylglycerol synthase (1-16:1, 2-16:1), ER membrane (r_2433), EC 2.7.7.41
   H+ + phosphatidate (1-16:1, 2-16:1) + CTP <-> diphosphate + CDP-diacylglycerol (1-16:1, 2-16:1)  (endoplasmic reticulum membrane)
   Genes: Hanpo2_80848
   Note: Included by getModelFromHomology

37. PS synthase (1-16:1, 2-16:1), ER membrane (r_2447), EC 2.7.8.8
   CDP-diacylglycerol (1-16:1, 2-16:1) + L-serine -> H+ + CMP + phosphatidyl-L-serine (1-16:1, 2-16:1)  (endoplasmic reticulum membrane)
   Genes: Hanpo2_45710
   Note: Included by getModelFromHomology

38. PI synthase (1-16:1, 2-16:1), ER membrane (r_2455), EC 2.7.8.11
   CDP-diacylglycerol (1-16:1, 2-16:1) + myo-inositol -> H+ + CMP + 1-phosphatidyl-1D-myo-inositol (1-16:1, 2-16:1)  (endoplasmic reticulum membrane)
   Genes: Hanpo2_80878
   Note: Included by getModelFromHomology

39. ethanolaminephosphotransferase (1-16:1, 2-16:1), ER membrane (r_2521), EC 2.7.8.1, 2.7.8.2
   diglyceride (1-16:1, 2-16:1) + CDP-ethanolamine -> H+ + CMP + phosphatidylethanolamine (1-16:1, 2-16:1)  (endoplasmic reticulum membrane)
   Genes: Hanpo2_15199
   Note: Included by getModelFromHomology

40. PE methyltransferase (1-16:1, 2-16:1), ER membrane (r_2489), EC 2.1.1.17, 2.1.1.71
   S-adenosyl-L-methionine + phosphatidylethanolamine (1-16:1, 2-16:1) -> H+ + S-adenosyl-L-homocysteine + phosphatidyl-N-methylethanolamine (1-16:1, 2-16:1)  (endoplasmic reticulum membrane)
   Genes: Hanpo2_78289
   Note: Included by getModelFromHomology

41. phosphatidyl-N-methylethanolamine methyltransferase (1-16:1, 2-16:1), ER membrane (r_2497), EC 2.1.1.17, 2.1.1.71
   S-adenosyl-L-methionine + phosphatidyl-N-methylethanolamine (1-16:1, 2-16:1) -> H+ + S-adenosyl-L-homocysteine + phosphatidyl-N,N-dimethylethanolamine (1-16:1, 2-16:1)  (endoplasmic reticulum membrane)
   Genes: Hanpo2_78289
   Note: Included by getModelFromHomology

42. phosphatidyl-N,N-dimethylethanolamine methyltransferase (1-16:1, 2-16:1), ER membrane (r_2505), EC 2.1.1.17, 2.1.1.71
   S-adenosyl-L-methionine + phosphatidyl-N,N-dimethylethanolamine (1-16:1, 2-16:1) -> H+ + S-adenosyl-L-homocysteine + phosphatidylcholine (1-16:1, 2-16:1)  (endoplasmic reticulum membrane)
   Genes: Hanpo2_78289
   Note: Included by getModelFromHomology

43. PC phospholipase B (1-16:1, 2-16:1), ER membrane (r_3023), EC 3.1.1.5
   H2O + phosphatidylcholine (1-16:1, 2-16:1) -> H+ + palmitoleate + 1-acylglycerophosphocholine (16:1)  (endoplasmic reticulum membrane)
   Genes: Hanpo2_102080
   Note: Included by getModelFromHomology

44. LPC phospholipase B (16:1), ER membrane (r_3031), EC 3.1.1.5
   H2O + 1-acylglycerophosphocholine (16:1) -> H+ + palmitoleate + sn-glycero-3-phosphocholine  (endoplasmic reticulum membrane)
   Genes: Hanpo2_102080
   Note: Included by getModelFromHomology

45. cholinephosphotransferase (1-16:1, 2-16:1), ER membrane (r_2529), EC 2.7.8.1, 2.7.8.2
   diglyceride (1-16:1, 2-16:1) + CDP-choline -> H+ + CMP + phosphatidylcholine (1-16:1, 2-16:1)  (endoplasmic reticulum membrane)
   Genes: Hanpo2_15199 or Hanpo2_15199
   Note: Included by getModelFromHomology

46. 1-acyl-sn-glycerol-3-phosphate acyltransferase (1-16:1, 2-18:1), ER membrane (r_2335), EC 2.3.1.23, 2.3.1.51
   oleoyl-CoA + 1-acyl-sn-glycerol 3-phosphate (16:1) -> CoA + phosphatidate (1-16:1, 2-18:1)  (endoplasmic reticulum membrane)
   Genes: Hanpo2_15775 or Hanpo2_16181
   Note: Included by getModelFromHomology

47. PA phosphatase (1-16:1, 2-18:1), ER membrane (r_2347), EC 3.1.3.4
   H2O + phosphatidate (1-16:1, 2-18:1) -> phosphate + diglyceride (1-16:1, 2-18:1)  (endoplasmic reticulum membrane)
   Genes: Hanpo2_90368
   Note: Included by getModelFromHomology

48. DAG kinase (1-16:1, 2-18:1), ER membrane (r_2517), EC 2.7.1.174
   diglyceride (1-16:1, 2-18:1) + CTP -> H+ + phosphatidate (1-16:1, 2-18:1) + CDP  (endoplasmic reticulum membrane)
   Genes: Hanpo2_46610
   Note: Included by getModelFromHomology

49. CDP-diacylglycerol synthase (1-16:1, 2-18:1), ER membrane (r_2437), EC 2.7.7.41
   H+ + phosphatidate (1-16:1, 2-18:1) + CTP <-> diphosphate + CDP-diacylglycerol (1-16:1, 2-18:1)  (endoplasmic reticulum membrane)
   Genes: Hanpo2_80848
   Note: Included by getModelFromHomology

50. PS synthase (1-16:1, 2-18:1), ER membrane (r_2451), EC 2.7.8.8
   CDP-diacylglycerol (1-16:1, 2-18:1) + L-serine -> H+ + CMP + phosphatidyl-L-serine (1-16:1, 2-18:1)  (endoplasmic reticulum membrane)
   Genes: Hanpo2_45710
   Note: Included by getModelFromHomology

51. PI synthase (1-16:1, 2-18:1), ER membrane (r_2459), EC 2.7.8.11
   CDP-diacylglycerol (1-16:1, 2-18:1) + myo-inositol -> H+ + CMP + 1-phosphatidyl-1D-myo-inositol (1-16:1, 2-18:1)  (endoplasmic reticulum membrane)
   Genes: Hanpo2_80878
   Note: Included by getModelFromHomology

52. ethanolaminephosphotransferase (1-16:1, 2-18:1), ER membrane (r_2525), EC 2.7.8.1, 2.7.8.2
   diglyceride (1-16:1, 2-18:1) + CDP-ethanolamine -> H+ + CMP + phosphatidylethanolamine (1-16:1, 2-18:1)  (endoplasmic reticulum membrane)
   Genes: Hanpo2_15199
   Note: Included by getModelFromHomology

53. PE methyltransferase (1-16:1, 2-18:1), ER membrane (r_2493), EC 2.1.1.17, 2.1.1.71
   S-adenosyl-L-methionine + phosphatidylethanolamine (1-16:1, 2-18:1) -> H+ + S-adenosyl-L-homocysteine + phosphatidyl-N-methylethanolamine (1-16:1, 2-18:1)  (endoplasmic reticulum membrane)
   Genes: Hanpo2_78289
   Note: Included by getModelFromHomology

54. phosphatidyl-N-methylethanolamine methyltransferase (1-16:1, 2-18:1), ER membrane (r_2501), EC 2.1.1.17, 2.1.1.71
   S-adenosyl-L-methionine + phosphatidyl-N-methylethanolamine (1-16:1, 2-18:1) -> H+ + S-adenosyl-L-homocysteine + phosphatidyl-N,N-dimethylethanolamine (1-16:1, 2-18:1)  (endoplasmic reticulum membrane)
   Genes: Hanpo2_78289
   Note: Included by getModelFromHomology

55. phosphatidyl-N,N-dimethylethanolamine methyltransferase (1-16:1, 2-18:1), ER membrane (r_2509), EC 2.1.1.17, 2.1.1.71
   S-adenosyl-L-methionine + phosphatidyl-N,N-dimethylethanolamine (1-16:1, 2-18:1) -> H+ + S-adenosyl-L-homocysteine + phosphatidylcholine (1-16:1, 2-18:1)  (endoplasmic reticulum membrane)
   Genes: Hanpo2_78289
   Note: Included by getModelFromHomology

56. PC phospholipase B (1-16:1, 2-18:1), ER membrane (r_3027), EC 3.1.1.5
   H2O + phosphatidylcholine (1-16:1, 2-18:1) -> H+ + oleate + 1-acylglycerophosphocholine (16:1)  (endoplasmic reticulum membrane)
   Genes: Hanpo2_102080
   Note: Included by getModelFromHomology

57. cholinephosphotransferase (1-16:1, 2-18:1), ER membrane (r_2533), EC 2.7.8.1, 2.7.8.2
   diglyceride (1-16:1, 2-18:1) + CDP-choline -> H+ + CMP + phosphatidylcholine (1-16:1, 2-18:1)  (endoplasmic reticulum membrane)
   Genes: Hanpo2_15199 or Hanpo2_15199
   Note: Included by getModelFromHomology

58. glycerol-3-phosphate acyltransferase (18:0), ER membrane (r_2310), EC 2.3.1.15, 2.3.1.42
   stearoyl-CoA + glycerol 3-phosphate -> CoA + 1-acyl-sn-glycerol 3-phosphate (18:0)  (endoplasmic reticulum membrane)
   Genes: Hanpo2_15991 or Hanpo2_16530
   Note: Included by getModelFromHomology

59. 1-acyl-sn-glycerol-3-phosphate acyltransferase (1-18:0, 2-16:1), ER membrane (r_2336), EC 2.3.1.23, 2.3.1.51
   palmitoleoyl-CoA(4-) + 1-acyl-sn-glycerol 3-phosphate (18:0) -> CoA + phosphatidate (1-18:0, 2-16:1)  (endoplasmic reticulum membrane)
   Genes: Hanpo2_16181
   Note: Included by getModelFromHomology

60. PA phosphatase (1-18:0, 2-16:1), ER membrane (r_2348), EC 3.1.3.4
   H2O + phosphatidate (1-18:0, 2-16:1) -> phosphate + diglyceride (1-18:0, 2-16:1)  (endoplasmic reticulum membrane)
   Genes: Hanpo2_90368
   Note: Included by getModelFromHomology

61. DAG kinase (1-18:0, 2-16:1), ER membrane (r_2514), EC 2.7.1.174
   diglyceride (1-18:0, 2-16:1) + CTP -> H+ + phosphatidate (1-18:0, 2-16:1) + CDP  (endoplasmic reticulum membrane)
   Genes: Hanpo2_46610
   Note: Included by getModelFromHomology

62. CDP-diacylglycerol synthase (1-18:0, 2-16:1), ER membrane (r_2434), EC 2.7.7.41
   H+ + phosphatidate (1-18:0, 2-16:1) + CTP <-> diphosphate + CDP-diacylglycerol (1-18:0, 2-16:1)  (endoplasmic reticulum membrane)
   Genes: Hanpo2_80848
   Note: Included by getModelFromHomology

63. PS synthase (1-18:0, 2-16:1), ER membrane (r_2448), EC 2.7.8.8
   CDP-diacylglycerol (1-18:0, 2-16:1) + L-serine -> H+ + CMP + phosphatidyl-L-serine (1-18:0, 2-16:1)  (endoplasmic reticulum membrane)
   Genes: Hanpo2_45710
   Note: Included by getModelFromHomology

64. PI synthase (1-18:0, 2-16:1), ER membrane (r_2456), EC 2.7.8.11
   CDP-diacylglycerol (1-18:0, 2-16:1) + myo-inositol -> H+ + CMP + 1-phosphatidyl-1D-myo-inositol (1-18:0, 2-16:1)  (endoplasmic reticulum membrane)
   Genes: Hanpo2_80878
   Note: Included by getModelFromHomology

65. ethanolaminephosphotransferase (1-18:0, 2-16:1), ER membrane (r_2522), EC 2.7.8.1, 2.7.8.2
   diglyceride (1-18:0, 2-16:1) + CDP-ethanolamine -> H+ + CMP + phosphatidylethanolamine (1-18:0, 2-16:1)  (endoplasmic reticulum membrane)
   Genes: Hanpo2_15199
   Note: Included by getModelFromHomology

66. PE methyltransferase (1-18:0, 2-16:1), ER membrane (r_2490), EC 2.1.1.17, 2.1.1.71
   S-adenosyl-L-methionine + phosphatidylethanolamine (1-18:0, 2-16:1) -> H+ + S-adenosyl-L-homocysteine + phosphatidyl-N-methylethanolamine (1-18:0, 2-16:1)  (endoplasmic reticulum membrane)
   Genes: Hanpo2_78289
   Note: Included by getModelFromHomology

67. phosphatidyl-N-methylethanolamine methyltransferase (1-18:0, 2-16:1), ER membrane (r_2498), EC 2.1.1.17, 2.1.1.71
   S-adenosyl-L-methionine + phosphatidyl-N-methylethanolamine (1-18:0, 2-16:1) -> H+ + S-adenosyl-L-homocysteine + phosphatidyl-N,N-dimethylethanolamine (1-18:0, 2-16:1)  (endoplasmic reticulum membrane)
   Genes: Hanpo2_78289
   Note: Included by getModelFromHomology

68. phosphatidyl-N,N-dimethylethanolamine methyltransferase (1-18:0, 2-16:1), ER membrane (r_2506), EC 2.1.1.17, 2.1.1.71
   S-adenosyl-L-methionine + phosphatidyl-N,N-dimethylethanolamine (1-18:0, 2-16:1) -> H+ + S-adenosyl-L-homocysteine + phosphatidylcholine (1-18:0, 2-16:1)  (endoplasmic reticulum membrane)
   Genes: Hanpo2_78289
   Note: Included by getModelFromHomology

69. PC phospholipase B (1-18:0, 2-16:1), ER membrane (r_3024), EC 3.1.1.5
   H2O + phosphatidylcholine (1-18:0, 2-16:1) -> H+ + palmitoleate + 1-acylglycerophosphocholine (18:0)  (endoplasmic reticulum membrane)
   Genes: Hanpo2_102080
   Note: Included by getModelFromHomology

70. LPC phospholipase B (18:0), ER membrane (r_3032), EC 3.1.1.5
   H2O + 1-acylglycerophosphocholine (18:0) -> H+ + stearate + sn-glycero-3-phosphocholine  (endoplasmic reticulum membrane)
   Genes: Hanpo2_102080
   Note: Included by getModelFromHomology

71. cholinephosphotransferase (1-18:0, 2-16:1), ER membrane (r_2530), EC 2.7.8.1, 2.7.8.2
   diglyceride (1-18:0, 2-16:1) + CDP-choline -> H+ + CMP + phosphatidylcholine (1-18:0, 2-16:1)  (endoplasmic reticulum membrane)
   Genes: Hanpo2_15199 or Hanpo2_15199
   Note: Included by getModelFromHomology

72. 1-acyl-sn-glycerol-3-phosphate acyltransferase (1-18:0, 2-18:1), ER membrane (r_2337), EC 2.3.1.23, 2.3.1.51
   oleoyl-CoA + 1-acyl-sn-glycerol 3-phosphate (18:0) -> CoA + phosphatidate (1-18:0, 2-18:1)  (endoplasmic reticulum membrane)
   Genes: Hanpo2_15775 or Hanpo2_16181
   Note: Included by getModelFromHomology

73. PA phosphatase (1-18:0, 2-18:1), ER membrane (r_2349), EC 3.1.3.4
   H2O + phosphatidate (1-18:0, 2-18:1) -> phosphate + diglyceride (1-18:0, 2-18:1)  (endoplasmic reticulum membrane)
   Genes: Hanpo2_90368
   Note: Included by getModelFromHomology

74. DAG kinase (1-18:0, 2-18:1), ER membrane (r_2518), EC 2.7.1.174
   diglyceride (1-18:0, 2-18:1) + CTP -> H+ + phosphatidate (1-18:0, 2-18:1) + CDP  (endoplasmic reticulum membrane)
   Genes: Hanpo2_46610
   Note: Included by getModelFromHomology

75. CDP-diacylglycerol synthase (1-18:0, 2-18:1), ER membrane (r_2438), EC 2.7.7.41
   H+ + phosphatidate (1-18:0, 2-18:1) + CTP <-> diphosphate + CDP-diacylglycerol (1-18:0, 2-18:1)  (endoplasmic reticulum membrane)
   Genes: Hanpo2_80848
   Note: Included by getModelFromHomology

76. PS synthase (1-18:0, 2-18:1), ER membrane (r_2452), EC 2.7.8.8
   CDP-diacylglycerol (1-18:0, 2-18:1) + L-serine -> H+ + CMP + phosphatidyl-L-serine (1-18:0, 2-18:1)  (endoplasmic reticulum membrane)
   Genes: Hanpo2_45710
   Note: Included by getModelFromHomology

77. PI synthase (1-18:0, 2-18:1), ER membrane (r_2460), EC 2.7.8.11
   CDP-diacylglycerol (1-18:0, 2-18:1) + myo-inositol -> H+ + CMP + 1-phosphatidyl-1D-myo-inositol (1-18:0, 2-18:1)  (endoplasmic reticulum membrane)
   Genes: Hanpo2_80878
   Note: Included by getModelFromHomology

78. ethanolaminephosphotransferase (1-18:0, 2-18:1), ER membrane (r_2526), EC 2.7.8.1, 2.7.8.2
   diglyceride (1-18:0, 2-18:1) + CDP-ethanolamine -> H+ + CMP + phosphatidylethanolamine (1-18:0, 2-18:1)  (endoplasmic reticulum membrane)
   Genes: Hanpo2_15199
   Note: Included by getModelFromHomology

79. PE methyltransferase (1-18:0, 2-18:1), ER membrane (r_2494), EC 2.1.1.17, 2.1.1.71
   S-adenosyl-L-methionine + phosphatidylethanolamine (1-18:0, 2-18:1) -> H+ + S-adenosyl-L-homocysteine + phosphatidyl-N-methylethanolamine (1-18:0, 2-18:1)  (endoplasmic reticulum membrane)
   Genes: Hanpo2_78289
   Note: Included by getModelFromHomology

80. phosphatidyl-N-methylethanolamine methyltransferase (1-18:0, 2-18:1), ER membrane (r_2502), EC 2.1.1.17, 2.1.1.71
   S-adenosyl-L-methionine + phosphatidyl-N-methylethanolamine (1-18:0, 2-18:1) -> H+ + S-adenosyl-L-homocysteine + phosphatidyl-N,N-dimethylethanolamine (1-18:0, 2-18:1)  (endoplasmic reticulum membrane)
   Genes: Hanpo2_78289
   Note: Included by getModelFromHomology

81. phosphatidyl-N,N-dimethylethanolamine methyltransferase (1-18:0, 2-18:1), ER membrane (r_2510), EC 2.1.1.17, 2.1.1.71
   S-adenosyl-L-methionine + phosphatidyl-N,N-dimethylethanolamine (1-18:0, 2-18:1) -> H+ + S-adenosyl-L-homocysteine + phosphatidylcholine (1-18:0, 2-18:1)  (endoplasmic reticulum membrane)
   Genes: Hanpo2_78289
   Note: Included by getModelFromHomology

82. PC phospholipase B (1-18:0, 2-18:1), ER membrane (r_3028), EC 3.1.1.5
   H2O + phosphatidylcholine (1-18:0, 2-18:1) -> H+ + oleate + 1-acylglycerophosphocholine (18:0)  (endoplasmic reticulum membrane)
   Genes: Hanpo2_102080
   Note: Included by getModelFromHomology

83. cholinephosphotransferase (1-18:0, 2-18:1), ER membrane (r_2534), EC 2.7.8.1, 2.7.8.2
   diglyceride (1-18:0, 2-18:1) + CDP-choline -> H+ + CMP + phosphatidylcholine (1-18:0, 2-18:1)  (endoplasmic reticulum membrane)
   Genes: Hanpo2_15199 or Hanpo2_15199
   Note: Included by getModelFromHomology

84. glycerol-3-phosphate acyltransferase (18:1), ER membrane (r_2311), EC 2.3.1.15, 2.3.1.42
   oleoyl-CoA + glycerol 3-phosphate -> CoA + 1-acyl-sn-glycerol 3-phosphate (18:1)  (endoplasmic reticulum membrane)
   Genes: Hanpo2_15991 or Hanpo2_16530
   Note: Included by getModelFromHomology

85. 1-acyl-sn-glycerol-3-phosphate acyltransferase (1-18:1, 2-16:1), ER membrane (r_2338), EC 2.3.1.23, 2.3.1.51
   palmitoleoyl-CoA(4-) + 1-acyl-sn-glycerol 3-phosphate (18:1) -> CoA + phosphatidate (1-18:1, 2-16:1)  (endoplasmic reticulum membrane)
   Genes: Hanpo2_16181
   Note: Included by getModelFromHomology

86. PA phosphatase (1-18:1, 2-16:1), ER membrane (r_2350), EC 3.1.3.4
   H2O + phosphatidate (1-18:1, 2-16:1) -> phosphate + diglyceride (1-18:1, 2-16:1)  (endoplasmic reticulum membrane)
   Genes: Hanpo2_90368
   Note: Included by getModelFromHomology

87. DAG kinase (1-18:1, 2-16:1), ER membrane (r_2515), EC 2.7.1.174
   diglyceride (1-18:1, 2-16:1) + CTP -> H+ + phosphatidate (1-18:1, 2-16:1) + CDP  (endoplasmic reticulum membrane)
   Genes: Hanpo2_46610
   Note: Included by getModelFromHomology

88. CDP-diacylglycerol synthase (1-18:1, 2-16:1), ER membrane (r_2435), EC 2.7.7.41
   H+ + phosphatidate (1-18:1, 2-16:1) + CTP <-> diphosphate + CDP-diacylglycerol (1-18:1, 2-16:1)  (endoplasmic reticulum membrane)
   Genes: Hanpo2_80848
   Note: Included by getModelFromHomology

89. PS synthase (1-18:1, 2-16:1), ER membrane (r_2449), EC 2.7.8.8
   CDP-diacylglycerol (1-18:1, 2-16:1) + L-serine -> H+ + CMP + phosphatidyl-L-serine (1-18:1, 2-16:1)  (endoplasmic reticulum membrane)
   Genes: Hanpo2_45710
   Note: Included by getModelFromHomology

90. PI synthase (1-18:1, 2-16:1), ER membrane (r_2457), EC 2.7.8.11
   CDP-diacylglycerol (1-18:1, 2-16:1) + myo-inositol -> H+ + CMP + 1-phosphatidyl-1D-myo-inositol (1-18:1, 2-16:1)  (endoplasmic reticulum membrane)
   Genes: Hanpo2_80878
   Note: Included by getModelFromHomology

91. ethanolaminephosphotransferase (1-18:1, 2-16:1), ER membrane (r_2523), EC 2.7.8.1, 2.7.8.2
   diglyceride (1-18:1, 2-16:1) + CDP-ethanolamine -> H+ + CMP + phosphatidylethanolamine (1-18:1, 2-16:1)  (endoplasmic reticulum membrane)
   Genes: Hanpo2_15199
   Note: Included by getModelFromHomology

92. PE methyltransferase (1-18:1, 2-16:1), ER membrane (r_2491), EC 2.1.1.17, 2.1.1.71
   S-adenosyl-L-methionine + phosphatidylethanolamine (1-18:1, 2-16:1) -> H+ + S-adenosyl-L-homocysteine + phosphatidyl-N-methylethanolamine (1-18:1, 2-16:1)  (endoplasmic reticulum membrane)
   Genes: Hanpo2_78289
   Note: Included by getModelFromHomology

93. phosphatidyl-N-methylethanolamine methyltransferase (1-18:1, 2-16:1), ER membrane (r_2499), EC 2.1.1.17, 2.1.1.71
   S-adenosyl-L-methionine + phosphatidyl-N-methylethanolamine (1-18:1, 2-16:1) -> H+ + S-adenosyl-L-homocysteine + phosphatidyl-N,N-dimethylethanolamine (1-18:1, 2-16:1)  (endoplasmic reticulum membrane)
   Genes: Hanpo2_78289
   Note: Included by getModelFromHomology

94. phosphatidyl-N,N-dimethylethanolamine methyltransferase (1-18:1, 2-16:1), ER membrane (r_2507), EC 2.1.1.17, 2.1.1.71
   S-adenosyl-L-methionine + phosphatidyl-N,N-dimethylethanolamine (1-18:1, 2-16:1) -> H+ + S-adenosyl-L-homocysteine + phosphatidylcholine (1-18:1, 2-16:1)  (endoplasmic reticulum membrane)
   Genes: Hanpo2_78289
   Note: Included by getModelFromHomology

95. PC phospholipase B (1-18:1, 2-16:1), ER membrane (r_3025), EC 3.1.1.5
   H2O + phosphatidylcholine (1-18:1, 2-16:1) -> H+ + palmitoleate + 1-acylglycerophosphocholine (18:1)  (endoplasmic reticulum membrane)
   Genes: Hanpo2_102080
   Note: Included by getModelFromHomology

96. LPC phospholipase B (18:1), ER membrane (r_3033), EC 3.1.1.5
   H2O + 1-acylglycerophosphocholine (18:1) -> H+ + oleate + sn-glycero-3-phosphocholine  (endoplasmic reticulum membrane)
   Genes: Hanpo2_102080
   Note: Included by getModelFromHomology

97. cholinephosphotransferase (1-18:1, 2-16:1), ER membrane (r_2531), EC 2.7.8.1, 2.7.8.2
   diglyceride (1-18:1, 2-16:1) + CDP-choline -> H+ + CMP + phosphatidylcholine (1-18:1, 2-16:1)  (endoplasmic reticulum membrane)
   Genes: Hanpo2_15199 or Hanpo2_15199
   Note: Included by getModelFromHomology

98. 1-acyl-sn-glycerol-3-phosphate acyltransferase (1-18:1, 2-18:1), ER membrane (r_2339), EC 2.3.1.23, 2.3.1.51
   oleoyl-CoA + 1-acyl-sn-glycerol 3-phosphate (18:1) -> CoA + phosphatidate (1-18:1, 2-18:1)  (endoplasmic reticulum membrane)
   Genes: Hanpo2_15775 or Hanpo2_16181
   Note: Included by getModelFromHomology

99. PA phosphatase (1-18:1, 2-18:1), ER membrane (r_2351), EC 3.1.3.4
   H2O + phosphatidate (1-18:1, 2-18:1) -> phosphate + diglyceride (1-18:1, 2-18:1)  (endoplasmic reticulum membrane)
   Genes: Hanpo2_90368
   Note: Included by getModelFromHomology

100. DAG kinase (1-18:1, 2-18:1), ER membrane (r_2519), EC 2.7.1.174
   diglyceride (1-18:1, 2-18:1) + CTP -> H+ + phosphatidate (1-18:1, 2-18:1) + CDP  (endoplasmic reticulum membrane)
   Genes: Hanpo2_46610
   Note: Included by getModelFromHomology

101. CDP-diacylglycerol synthase (1-18:1, 2-18:1), ER membrane (r_2439), EC 2.7.7.41
   H+ + phosphatidate (1-18:1, 2-18:1) + CTP <-> diphosphate + CDP-diacylglycerol (1-18:1, 2-18:1)  (endoplasmic reticulum membrane)
   Genes: Hanpo2_80848
   Note: Included by getModelFromHomology

102. PS synthase (1-18:1, 2-18:1), ER membrane (r_2453), EC 2.7.8.8
   CDP-diacylglycerol (1-18:1, 2-18:1) + L-serine -> H+ + CMP + phosphatidyl-L-serine (1-18:1, 2-18:1)  (endoplasmic reticulum membrane)
   Genes: Hanpo2_45710
   Note: Included by getModelFromHomology

103. PI synthase (1-18:1, 2-18:1), ER membrane (r_2461), EC 2.7.8.11
   CDP-diacylglycerol (1-18:1, 2-18:1) + myo-inositol -> H+ + CMP + 1-phosphatidyl-1D-myo-inositol (1-18:1, 2-18:1)  (endoplasmic reticulum membrane)
   Genes: Hanpo2_80878
   Note: Included by getModelFromHomology

104. ethanolaminephosphotransferase (1-18:1, 2-18:1), ER membrane (r_2527), EC 2.7.8.1, 2.7.8.2
   diglyceride (1-18:1, 2-18:1) + CDP-ethanolamine -> H+ + CMP + phosphatidylethanolamine (1-18:1, 2-18:1)  (endoplasmic reticulum membrane)
   Genes: Hanpo2_15199
   Note: Included by getModelFromHomology

105. PE methyltransferase (1-18:1, 2-18:1), ER membrane (r_2495), EC 2.1.1.17, 2.1.1.71
   S-adenosyl-L-methionine + phosphatidylethanolamine (1-18:1, 2-18:1) -> H+ + S-adenosyl-L-homocysteine + phosphatidyl-N-methylethanolamine (1-18:1, 2-18:1)  (endoplasmic reticulum membrane)
   Genes: Hanpo2_78289
   Note: Included by getModelFromHomology

106. phosphatidyl-N-methylethanolamine methyltransferase (1-18:1, 2-18:1), ER membrane (r_2503), EC 2.1.1.17, 2.1.1.71
   S-adenosyl-L-methionine + phosphatidyl-N-methylethanolamine (1-18:1, 2-18:1) -> H+ + S-adenosyl-L-homocysteine + phosphatidyl-N,N-dimethylethanolamine (1-18:1, 2-18:1)  (endoplasmic reticulum membrane)
   Genes: Hanpo2_78289
   Note: Included by getModelFromHomology

107. phosphatidyl-N,N-dimethylethanolamine methyltransferase (1-18:1, 2-18:1), ER membrane (r_2511), EC 2.1.1.17, 2.1.1.71
   S-adenosyl-L-methionine + phosphatidyl-N,N-dimethylethanolamine (1-18:1, 2-18:1) -> H+ + S-adenosyl-L-homocysteine + phosphatidylcholine (1-18:1, 2-18:1)  (endoplasmic reticulum membrane)
   Genes: Hanpo2_78289
   Note: Included by getModelFromHomology

108. PC phospholipase B (1-18:1, 2-18:1), ER membrane (r_3029), EC 3.1.1.5
   H2O + phosphatidylcholine (1-18:1, 2-18:1) -> H+ + oleate + 1-acylglycerophosphocholine (18:1)  (endoplasmic reticulum membrane)
   Genes: Hanpo2_102080
   Note: Included by getModelFromHomology

109. cholinephosphotransferase (1-18:1, 2-18:1), ER membrane (r_2535), EC 2.7.8.1, 2.7.8.2
   diglyceride (1-18:1, 2-18:1) + CDP-choline -> H+ + CMP + phosphatidylcholine (1-18:1, 2-18:1)  (endoplasmic reticulum membrane)
   Genes: Hanpo2_15199 or Hanpo2_15199
   Note: Included by getModelFromHomology

110. dihydroxyacetone phosphate acyltransferase (16:0), ER membrane (r_2312), EC 2.3.1.15, 2.3.1.42
   palmitoyl-CoA + dihydroxyacetone phosphate -> CoA + acylglycerone phosphate (16:0)  (endoplasmic reticulum membrane)
   Genes: Hanpo2_15991 or Hanpo2_16530
   Note: Included by getModelFromHomology

111. dihydroxyacetone phosphate acyltransferase (16:1), ER membrane (r_2313), EC 2.3.1.15, 2.3.1.42
   palmitoleoyl-CoA(4-) + dihydroxyacetone phosphate -> CoA + acylglycerone phosphate (16:1)  (endoplasmic reticulum membrane)
   Genes: Hanpo2_15991 or Hanpo2_16530
   Note: Included by getModelFromHomology

112. dihydroxyacetone phosphate acyltransferase (18:0), ER membrane (r_2314), EC 2.3.1.15, 2.3.1.42
   stearoyl-CoA + dihydroxyacetone phosphate -> CoA + acylglycerone phosphate (18:0)  (endoplasmic reticulum membrane)
   Genes: Hanpo2_15991 or Hanpo2_16530
   Note: Included by getModelFromHomology

113. dihydroxyacetone phosphate acyltransferase (18:1), ER membrane (r_2315), EC 2.3.1.15, 2.3.1.42
   oleoyl-CoA + dihydroxyacetone phosphate -> CoA + acylglycerone phosphate (18:1)  (endoplasmic reticulum membrane)
   Genes: Hanpo2_15991 or Hanpo2_16530
   Note: Included by getModelFromHomology

114. glycerol-3-phosphate acyltransferase (16:0), lipid particle (r_2316), EC 2.3.1.15, 2.3.1.42
   glycerol 3-phosphate + palmitoyl-CoA -> CoA + 1-acyl-sn-glycerol 3-phosphate (16:0)  (lipid particle)
   Genes: Hanpo2_15991 or Hanpo2_16530
   Note: Included by getModelFromHomology

115. 1-acyl-sn-glycerol-3-phosphate acyltransferase (1-16:0, 2-18:1), lipid particle (r_2340), EC 2.3.1.51, 3.1.1.3
   oleoyl-CoA + 1-acyl-sn-glycerol 3-phosphate (16:0) -> CoA + phosphatidate (1-16:0, 2-18:1)  (lipid particle)
   Genes: Hanpo2_15775 or Hanpo2_16477
   Note: Included by getModelFromHomology

116. glycerol-3-phosphate acyltransferase (16:1), lipid particle (r_2317), EC 2.3.1.15, 2.3.1.42
   glycerol 3-phosphate + palmitoleoyl-CoA(4-) -> CoA + 1-acyl-sn-glycerol 3-phosphate (16:1)  (lipid particle)
   Genes: Hanpo2_15991 or Hanpo2_16530
   Note: Included by getModelFromHomology

117. 1-acyl-sn-glycerol-3-phosphate acyltransferase (1-16:1, 2-18:1), lipid particle (r_2341), EC 2.3.1.51, 3.1.1.3
   oleoyl-CoA + 1-acyl-sn-glycerol 3-phosphate (16:1) -> CoA + phosphatidate (1-16:1, 2-18:1)  (lipid particle)
   Genes: Hanpo2_15775 or Hanpo2_16477
   Note: Included by getModelFromHomology

118. glycerol-3-phosphate acyltransferase (18:0), lipid particle (r_2318), EC 2.3.1.15, 2.3.1.42
   glycerol 3-phosphate + stearoyl-CoA -> CoA + 1-acyl-sn-glycerol 3-phosphate (18:0)  (lipid particle)
   Genes: Hanpo2_15991 or Hanpo2_16530
   Note: Included by getModelFromHomology

119. 1-acyl-sn-glycerol-3-phosphate acyltransferase (1-18:0, 2-18:1), lipid particle (r_2342), EC 2.3.1.51, 3.1.1.3
   oleoyl-CoA + 1-acyl-sn-glycerol 3-phosphate (18:0) -> CoA + phosphatidate (1-18:0, 2-18:1)  (lipid particle)
   Genes: Hanpo2_15775 or Hanpo2_16477
   Note: Included by getModelFromHomology

120. glycerol-3-phosphate acyltransferase (18:1), lipid particle (r_2319), EC 2.3.1.15, 2.3.1.42
   glycerol 3-phosphate + oleoyl-CoA -> CoA + 1-acyl-sn-glycerol 3-phosphate (18:1)  (lipid particle)
   Genes: Hanpo2_15991 or Hanpo2_16530
   Note: Included by getModelFromHomology

121. 1-acyl-sn-glycerol-3-phosphate acyltransferase (1-18:1, 2-18:1), lipid particle (r_2343), EC 2.3.1.51, 3.1.1.3
   oleoyl-CoA + 1-acyl-sn-glycerol 3-phosphate (18:1) -> CoA + phosphatidate (1-18:1, 2-18:1)  (lipid particle)
   Genes: Hanpo2_15775 or Hanpo2_16477
   Note: Included by getModelFromHomology

122. dihydroxyacetone phosphate acyltransferase (16:0), lipid particle (r_2320), EC 2.3.1.15, 2.3.1.42
   dihydroxyacetone phosphate + palmitoyl-CoA -> CoA + acylglycerone phosphate (16:0)  (lipid particle)
   Genes: Hanpo2_15991 or Hanpo2_16530
   Note: Included by getModelFromHomology